Complement activation
Bos taurus pathway, WikiPathways WP545
This pathway was inferred from Homo sapiens pathway WP545.gpml (WP545_r139595) with a 97.0% conversion rate.
Classified as: classical complement pathway

The complement system is a biochemical cascade that helps, or complements, the ability of antibodies to clear pathogens from an organism. It is part of the immune system called the innate immune system that is not adaptable and does not change over the course of an individual's lifetime. However, it can be recruited and brought into action by the adaptive immune system. The classical pathway of activation of the complement system is a group of blood proteins that mediate the specific antibody response. [source: Wikipedia]

The classical pathway begins with circulating C1Q binding to an antigen on the surface of a pathogen, which goes on to active and recruit 2 copies of each C1R and C1S, forming a C1 complex. The activated C1 complex cleaves C2 and C4. Activated cleavage products C2A and C4B combine to form  C3 convertase, which cleaves C3. The cleavage product C3B joins the complex to form C5 convertase, which cleaves C5. The cleavage product C5B joins C6, C7, C8 and multiple copies of C9 to form the membrane attack complex, which forms a channel for water to flood into the target cell, leading to osmotic lysis. The decay accelerating factor (DAF) inhibits C3 convertase.

The lectin pathway involves mannose-binding lectin (MBL) binding the surface of the pathogen instead of C1Q. MBL-associated serine proteases MASP1 and MASP1 can cleave C2 and C4 in place of the C1 complex, leading to the formation of C3 convertase and the subsequent cascade.

The alternative pathway relies on the spontaneous hydrolysis of C3 and the cleavage of factor B (CFB) by factor D (CFD), which form an alternative C3 convertase stabilized by factor P (CFP). Additional copies of the cleavage product C3B are recruited to the complex, resulting in an alternative C5 convertase, which cleaves C5 and contributes C5B to the formation of the membrane attack complex.

Proteins on this pathway have targeted assays available via the CPTAC Assay Portal

Interactions (the order is not curated; it follows the arrows of the diagram):
1. (MASP2, MASP1) -> C2
2. (MASP2, MASP1) -> 2xC4A complex
3. C2 binds C2:C4A complex
4. C2:C4A complex -> C3 (inhibited by CD55)
5. C2:C4A complex binds C3:C2:C4A complex
6. C3 binds C3:C2:C4A complex
7. C3:C2:C4A complex -> C5
8. C5 binds C8A:C9:C8B:C6:C7:C5:C8G complex
9. C1QB:C1QA:C1QC complex binds C1QB:C1QC:C1QA:C1R:C1S complex (with C1S, C1R)
10. C1QB:C1QC:C1QA:C1R:C1S complex -> C2
11. C1QB:C1QC:C1QA:C1R:C1S complex -> 2xC4A complex
12. C4A binds C2:C4A complex
13. H₂O -> H₂O (dashed line)
14. Hydrolysis -> C3
15. C3 binds C3:CFB:CFP complex
16. C3:CFB:CFP complex -> C3
17. C3 binds 2xC3:CFB:CFP complex
18. 2xC3:CFB:CFP complex -> C5
19. CFD -> CFB
20. CFB binds C3:CFB:CFP complex

Genes and proteins (21): C1S, C1QB, C1R, C1QA, C1QC, C8A, MASP2, C2, C3, C9, C8B, C6, C4A, CD55, C7, C5, C8G, MASP1, CFB, CFD, CFP

Metabolites: H₂O

Diagram labels: Lectin pathway; Classical pathway; Antigen / antibody complex; C3 convertase; C5 convertase; C1 complex; Aggregated IgG, IgM-antigen complex, polyanions, RNA, DNA lipopolysaccharides; Osmotic lysis; Pathogenic bacterial cell; Membrane attack complex; Alternative pathway
Notes on components:
- C1QA: update: C1QA HUMAN
- C1QC: update C1QC HUMAN
References:
- Brook E et al. (2005) Opportunities for new therapies based on the natural regulators of complement activation. Ann N Y Acad Sci. PMID 16387686